Organism: Auxenochlorella protothecoides. Proteins placed by automatic annotation (unreviewed entries).

Sub-pathway: L-glutamate from 2-oxoglutarate and L-glutamine (NAD(+) route)
Step 1 of 1: glutamate synthase (NADH) (EC 1.4.1.14). Genes: F751_6615 (A0A087SLQ4)
  2 L-glutamate + NAD(+) = L-glutamine + 2-oxoglutarate + NADH + H(+) [RHEA:13753]

Pathway: L-glutamate biosynthesis via GLT pathway (amino-acid biosynthesis) in Auxenochlorella protothecoides.
